Organism: Aquirhabdus parva. Proteins placed by automatic annotation (unreviewed entries).

Sub-pathway: UMP from uracil
Step 1 of 1: uracil phosphoribosyltransferase (EC 2.4.2.9). Genes: upp (HYN46_07945, A0A345P663)
  UMP + diphosphate = 5-phospho-alpha-D-ribose 1-diphosphate + uracil [RHEA:13017]

Pathway: UMP biosynthesis via salvage pathway (pyrimidine metabolism) in Aquirhabdus parva.
